One subsystem of Gut microbiome atlas model msp_0981, a genome-scale metabolic model of unclassified Holdemanella (metagenomic species pangenome msp_0981): 12 reactions.
The model file names no subsystems; reactions are grouped by the subsystem or pathway that their identifiers have in BiGG, VMH, KEGG or MetaCyc, so a group may be only a fragment of its pathway.

1. UDP-N-acetylmuramoyl-L-alanyl-D-glutamyl-L-lysine:alanyl-D-alanine, EC 6.3.2.10
   ATP + Ala-Ala + UDP-N-acetylmuramoyl-L-alanyl-D-glutamyl-L-lysine → ADP + Phosphate + H+ + UDP-N-acetylmuramoyl-L-alanyl-D-glutamyl-L-lysyl-D-alanyl-D-alanine  (cytosol)

2. UDP-N-acetylmuramoyl-L-alanyl-D-glutamyl-L-lysine:alanyl-D-alanine, EC 6.3.2.10
   ATP + Ala-Ala + UDP-N-acetylmuramoyl-L-alanyl-gamma-D-glutamyl-L-lysine → ADP + Phosphate + H+ + UDPMurAc(oyl-L-Ala-D-gamma-Glu-L-Lys-D-Ala-D-Ala)  (cytosol)

3. UDPMurAc(oyl-L-Ala-D-gamma-Glu-L-Lys-D-Ala-D-Ala):undecaprenyl-, EC 2.7.8.13
   Undecaprenylphosphate + UDPMurAc(oyl-L-Ala-D-gamma-Glu-L-Lys-D-Ala-D-Ala) ⇌ UMP + MurAc(oyl-L-Ala-D-gamma-Glu-L-Lys-D-Ala-D-Ala)-diphospho- undecaprenol  (cytosol)

4. UDPMurAc(oyl-L-Ala-D-gamma-Glu-L-Lys-D-Ala-D-Ala):undecaprenyl-, EC 2.7.8.13
   Undecaprenylphosphate + UDP-N-acetylmuramoyl-L-alanyl-D-glutamyl-6-carboxy-L-lysyl-D-alanyl- D-alanine ⇌ UMP + Undecaprenyl-diphospho-N-acetylmuramoyl-L-alanyl-D-glutamyl-meso-2-6-diaminopimeloyl-D-alanyl-D-alanine  (cytosol)

5. UDP-N-acetylglucosamine-N-acetylmuramyl-(pentapeptide)pyrophosphoryl-undecaprenol N-acetylglucosamine transferase, EC 2.4.1.227
   UDP-N-acetylglucosamine + Undecaprenyl-diphospho-N-acetylmuramoyl-L-alanyl-D-glutamyl-meso-2-6-diaminopimeloyl-D-alanyl-D-alanine ⇌ UDP + Undecaprenyl-diphospho-N-acetylmuramoyl--N-acetylglucosamine-L-ala-D-glu-meso-2-6-diaminopimeloyl-D-ala-D-ala  (cytosol)

6. UDP-N-acetylglucosamine-N-acetylmuramyl-(pentapeptide)pyrophosphoryl-undecaprenol N-acetylglucosamine transferase, EC 2.4.1.227
   UDP-N-acetylglucosamine + MurAc(oyl-L-Ala-D-gamma-Glu-L-Lys-D-Ala-D-Ala)-diphospho- undecaprenol ⇌ UDP + Undecaprenyl-diphospho-N-acetylmuramoyl-(N-acetylglucosamine)-L-alanyl-gamma-D-glutamyl-L-lysyl-D-alanyl-D-alanine  (cytosol)

7. Undecaprenyl-diphospho-N-acetylmuramoyl-(N-acetylglucosamine)-, EC 6.3.1.2
   ATP + NH3 + Undecaprenyl-diphospho-N-acetylmuramoyl-(N-acetylglucosamine)-L-alanyl-gamma-D-glutamyl-L-lysyl-D-alanyl-D-alanine → ADP + Phosphate + H+ + Undecaprenyl-diphospho-N-acetylmuramoyl-(N-acetylglucosamine)-L-alanyl-D-isoglutaminyl-L-lysyl-D-alanyl-D-alanine  (cytosol)

8. L-alanyl-tRNA:undecaprenyl-diphospho-N-acetylmuramoyl-(N-acetylglucosamine)-L-alanyl-gamma-D-glutamyl-L-lysyl-D-alanyl-D-alanine N6-alanyltransferase, EC 2.3.2.10
   Undecaprenyl-diphospho-N-acetylmuramoyl-(N-acetylglucosamine)-L-alanyl-gamma-D-glutamyl-L-lysyl-D-alanyl-D-alanine + L-Alanyl-tRNA ⇌ tRNA(Ala) + Undecaprenyl-diphospho-N-acetylmuramoyl-(N-acetylglucosamine)-L-alanyl-gamma-D-glutamyl-L-lysyl-(L-alanyl)-D-alanyl-D-alanine  (cytosol)

9. ATP:undecaprenol phosphotransferase, EC 2.7.1.66
   ATP + Undecaprenol → ADP + Undecaprenylphosphate  (cytosol)

10. Undecaprenyl-diphosphate phosphohydrolase, EC 3.6.1.27
   H2O + Bactoprenyl diphosphate → Phosphate + H+ + Undecaprenylphosphate  (cytosol)

11. glycyl-tRNA:undecaprenyl-diphospho-N-acetylmuramoyl-(N-acetylglucosamine)-L-alanyl-D-isoglutaminyl-L-lysyl-(glycyl)-D-alanyl-D-alanine glycyltransferase, EC 2.3.2.-
   2 Glycyl-tRNA(Gly) + Und-PP-MurNAc-(GlcNAc)-L-Ala-D-isoglutaminyl-L-Lys-(Gly)-D-Ala-D-Ala ⇌ 2 tRNA(Gly) + Und-PP-MurNAc-(GlcNAc)-L-Ala-D-isoglutaminyl-L-Lys-(Gly)3-D-Ala-D-Ala  (cytosol)

12. glycyl-tRNA:undecaprenyl-diphospho-N-acetylmuramoyl-(N-acetylglucosamine)-L-alanyl-D-isoglutaminyl-L-lysyl-(glycyl)3-D-alanyl-D-alanine glycyltransferase, EC 2.3.2.-
   2 Glycyl-tRNA(Gly) + Und-PP-MurNAc-(GlcNAc)-L-Ala-D-isoglutaminyl-L-Lys-(Gly)3-D-Ala-D-Ala ⇌ Undecaprenyl-diphospho-N-acetylmuramoyl-(N-acetylglucosamine)-L- alanyl-D-isoglutaminyl-L-lysyl-(glycyl)5-D-alanyl-D-alanine + 2 tRNA(Gly)  (cytosol)

Subsystem: Peptidoglycan biosynthesis